# External stimuli response > pathogen > defense mechanisms > systemic acquired resistance (SAR) > NPR1-interactive transcription factor (TGA)

Organism: Lolium perenne
Source: MapMan bin assignment (PLAZA 5.0)

Genes assigned to this bin (4):
- V3.Lp_chr3_0G10844
- V3.Lp_chr2_0G14698
- V3.Lp_chr3_0G18552
- V3.Lp_chr4_0G21660

Identifier: 26.9.3.1.2
Parent bin: External stimuli response > pathogen > defense mechanisms > systemic acquired resistance (SAR)
